Phytohormone action > salicylic acid > perception and signal transduction > receptor protein (NPR1)
Durio zibethinus, MapMan bin assignment (PLAZA 5.0)

Identifier: 11.8.2.2
Parent bin: Phytohormone action > salicylic acid > perception and signal transduction

Genes assigned to this bin (1):
- Duzib168G2042
